Fatty Acid Degradation in Chishuiella changwenlii DSM 27989
Subsystem of EMBL GEMs Chishuiella changwenlii DSM 27989, a genome-scale metabolic model of Chishuiella changwenlii DSM 27989. It holds 3 reactions and 5 genes.
The model file names no subsystems; reactions are grouped by the subsystem or pathway that their identifiers have in BiGG, VMH, KEGG or MetaCyc, so a group may be only a fragment of its pathway.

1. Acyl-CoA dehydrogenase (butanoyl-CoA) (ACOAD1), EC 1.3.99.2
   Crotonoyl-CoA + H+ + NADH => Butanoyl-CoA + NAD+  (cytosol)
   Genes: WP_072928750.1 or WP_072929806.1 or WP_072929955.1

2. Acyl-CoA dehydrogenase (hexanoyl-CoA) (ACOAD2), EC 1.3.1.44
   H+ + Trans-Hex-2-enoyl-CoA + NADH => Hexanoyl-CoA (n-C6:0CoA) + NAD+  (cytosol)
   Genes: WP_072929955.1

3. Fatty acid  CoA ligase  tetradecanoate (FACOAL140)
   ATP + CoA + Tetradecanoate (n-C14:0) => AMP + Diphosphate + Tetradecanoyl-CoA (n-C14:0CoA)  (cytosol)
   Genes: WP_072933017.1 or WP_072933398.1

Genes: WP_072928750.1, WP_072929806.1, WP_072929955.1, WP_072933017.1, WP_072933398.1